L-tryptophan biosynthesis in Selaginella moellendorffii

Class: Amino-acid biosynthesis. Proteins placed by automatic annotation (unreviewed entries).

Sub-pathway: L-tryptophan from chorismate
Step 4 of 5: indole-3-glycerol-phosphate synthase (EC 4.1.1.48). Genes: SELMODRAFT_407368 (D8R4T6), SELMODRAFT_451470 (D8RBZ3), SELMODRAFT_267738 (D8RT35), SELMODRAFT_415962 (D8RXN1), SELMODRAFT_234829 (D8SQH9)
  1-(2-carboxyphenylamino)-1-deoxy-D-ribulose 5-phosphate + H(+) = (1S,2R)-1-C-(indol-3-yl)glycerol 3-phosphate + CO2 + H2O [RHEA:23476]
Step 5 of 5: tryptophan synthase (EC 4.2.1.20). Genes: SELMODRAFT_80089 (D8QY28), SELMODRAFT_85784 (D8R637), SELMODRAFT_97357 (D8RMI5), SELMODRAFT_270960 (D8RMI6), SELMODRAFT_101603 (D8RUT3), SELMODRAFT_179455 (D8SGA5), SELMODRAFT_119759 (D8SLL8), SELMODRAFT_156443 (D8SLL9)
  (1S,2R)-1-C-(indol-3-yl)glycerol 3-phosphate + L-serine = D-glyceraldehyde 3-phosphate + L-tryptophan + H2O [RHEA:10532]

Not placed at a step:
Other members. Genes: SELMODRAFT_67644 (D8QRN5), SELMODRAFT_95048 (D8RJ80), SELMODRAFT_414586 (D8RT93), SELMODRAFT_122876 (D8SQN7)
